Organism: Spirodela polyrhiza
Source: MapMan bin assignment (PLAZA 5.0)

Genes assigned to this bin (1):
- Spipo27G0018000

MapMan bin: Protein modification > acetylation > N-terminal acetylase (NatE)
Identifier: 18.2.5
Parent bin: Protein modification > acetylation
